# Peptidoglycan biosynthesis - Bradyrhizobium japonicum E109
KEGG pathway bjp00550
Organism: Bradyrhizobium japonicum E109 (Prokaryotes > Bacteria > Alphaproteobacteria > Bradyrhizobium)
Projected from a reference pathway through KEGG orthologs, so not all of it need apply to this organism.
Class: Metabolism > Glycan biosynthesis and metabolism

Peptidoglycan is a macromolecule made of long aminosugar strands cross-linked by short peptides. It forms the cell wall in bacteria surrounding the cytoplasmic membrane. The glycan strands are typically comprised of repeating N-acetylglucosamine (GlcNAc) and N-acetylmuramic acid (MurNAc) disaccharides. Each MurNAc is linked to a peptide of three to five amino acid residues. Disaccharide subunits are first assembled on the cytoplasmic side of the bacterial membrane on a polyisoprenoid anchor (lipid I and II). Polymerization of disaccharide subunits by transglycosylases and cross-linking of glycan strands by transpeptidases occur on the other side of the membrane. Bacterial cell wall biosynthesis inhibitors form a major class of antibiotics.

Reactions:
  UDP-N-acetyl-alpha-D-glucosamine => UDP-N-acetyl-3-(1-carboxyvinyl)-D-glucosamine. Phosphoenolpyruvate + UDP-N-acetyl-alpha-D-glucosamine <=> UDP-N-acetyl-3-(1-carboxyvinyl)-D-glucosamine + Orthophosphate (R00660, EC 2.5.1.7). Catalysed by UDP-N-acetylglucosamine 1-carboxyvinyltransferase: RN69_04070.
  UDP-N-acetyl-3-(1-carboxyvinyl)-D-glucosamine => UDP-N-acetylmuramate. UDP-N-acetylmuramate + NAD+ <=> UDP-N-acetyl-3-(1-carboxyvinyl)-D-glucosamine + NADH + H+ (R03191, EC 1.3.1.98). Catalysed by UDP-N-acetylmuramate dehydrogenase: RN69_13805.
  UDP-N-acetylmuramate => UDP-N-acetylmuramoyl-L-alanine. ATP + UDP-N-acetylmuramate + L-Alanine <=> ADP + Orthophosphate + UDP-N-acetylmuramoyl-L-alanine (R03193, EC 6.3.2.8). Catalysed by UDP-N-acetylmuramate--alanine ligase: murC (RN69_13800).
  UDP-N-acetylmuramoyl-L-alanine => UDP-N-acetylmuramoyl-L-alanyl-D-glutamate. ATP + UDP-N-acetylmuramoyl-L-alanine + D-Glutamate <=> ADP + Orthophosphate + UDP-N-acetylmuramoyl-L-alanyl-D-glutamate (R02783, EC 6.3.2.9). Catalysed by UDP-N-acetylmuramoylalanine--D-glutamate ligase: murD (RN69_13785).
  UDP-N-acetylmuramoyl-L-alanyl-gamma-D-glutamyl-L-lysine + D-Alanyl-D-alanine => UDPMurNAc(oyl-L-Ala-D-gamma-Glu-L-Lys-D-Ala-D-Ala). ATP + UDP-N-acetylmuramoyl-L-alanyl-gamma-D-glutamyl-L-lysine + D-Alanyl-D-alanine <=> ADP + Orthophosphate + UDPMurNAc(oyl-L-Ala-D-gamma-Glu-L-Lys-D-Ala-D-Ala) (R04573, EC 6.3.2.10). Catalysed by UDP-N-acetylmuramoyl-tripeptide--D-alanyl-D-alanine ligase: RN69_13775.
  UDPMurNAc(oyl-L-Ala-D-gamma-Glu-L-Lys-D-Ala-D-Ala) + di-trans,poly-cis-Undecaprenyl phosphate => MurAc(oyl-L-Ala-D-gamma-Glu-L-Lys-D-Ala-D-Ala)-diphospho-undecaprenol. UDPMurNAc(oyl-L-Ala-D-gamma-Glu-L-Lys-D-Ala-D-Ala) + di-trans,poly-cis-Undecaprenyl phosphate <=> UMP + MurAc(oyl-L-Ala-D-gamma-Glu-L-Lys-D-Ala-D-Ala)-diphospho-undecaprenol (R05629, EC 2.7.8.13). Catalysed by phospho-N-acetylmuramoyl-pentapeptide-transferase: mraY (RN69_13780).
  MurAc(oyl-L-Ala-D-gamma-Glu-L-Lys-D-Ala-D-Ala)-diphospho-undecaprenol => Undecaprenyl-diphospho-N-acetylmuramoyl-(N-acetylglucosamine)-L-alanyl-gamma-D-glutamyl-L-lysyl-D-alanyl-D-alanine. MurAc(oyl-L-Ala-D-gamma-Glu-L-Lys-D-Ala-D-Ala)-diphospho-undecaprenol + UDP-N-acetyl-alpha-D-glucosamine <=> Undecaprenyl-diphospho-N-acetylmuramoyl-(N-acetylglucosamine)-L-alanyl-gamma-D-glutamyl-L-lysyl-D-alanyl-D-alanine + UDP (R05662, EC 2.4.1.227). Catalysed by UDP-N-acetylglucosamine--N-acetylmuramyl-(pentapeptide) pyrophosphoryl-undecaprenol N-acetylglucosamine transferase: RN69_13795.
  UDP-N-acetylmuramoyl-L-alanyl-D-glutamate => UDP-N-acetylmuramoyl-L-alanyl-gamma-D-glutamyl-meso-2,6-diaminopimelate. ATP + UDP-N-acetylmuramoyl-L-alanyl-D-glutamate + meso-2,6-Diaminoheptanedioate <=> ADP + Orthophosphate + UDP-N-acetylmuramoyl-L-alanyl-gamma-D-glutamyl-meso-2,6-diaminopimelate (R02788, EC 6.3.2.13). Catalysed by UDP-N-acetylmuramoyl-L-alanyl-D-glutamate--2,6-diaminopimelate ligase: RN69_13770.
  UDP-N-acetylmuramoyl-L-alanyl-gamma-D-glutamyl-meso-2,6-diaminopimelate + D-Alanyl-D-alanine => UDP-N-acetylmuramoyl-L-alanyl-D-glutamyl-6-carboxy-L-lysyl-D-alanyl-D-alanine. ATP + UDP-N-acetylmuramoyl-L-alanyl-gamma-D-glutamyl-meso-2,6-diaminopimelate + D-Alanyl-D-alanine <=> ADP + Orthophosphate + UDP-N-acetylmuramoyl-L-alanyl-D-glutamyl-6-carboxy-L-lysyl-D-alanyl-D-alanine (R04617, EC 6.3.2.10). Catalysed by UDP-N-acetylmuramoyl-tripeptide--D-alanyl-D-alanine ligase: RN69_13775.
  UDP-N-acetylmuramoyl-L-alanyl-D-glutamyl-6-carboxy-L-lysyl-D-alanyl-D-alanine + di-trans,poly-cis-Undecaprenyl phosphate => Undecaprenyl-diphospho-N-acetylmuramoyl-L-alanyl-D-glutamyl-meso-2,6-diaminopimeloyl-D-alanyl-D-alanine. UDP-N-acetylmuramoyl-L-alanyl-D-glutamyl-6-carboxy-L-lysyl-D-alanyl-D-alanine + di-trans,poly-cis-Undecaprenyl phosphate <=> UMP + Undecaprenyl-diphospho-N-acetylmuramoyl-L-alanyl-D-glutamyl-meso-2,6-diaminopimeloyl-D-alanyl-D-alanine (R05630, EC 2.7.8.13). Catalysed by phospho-N-acetylmuramoyl-pentapeptide-transferase: mraY.
  Undecaprenyl-diphospho-N-acetylmuramoyl-L-alanyl-D-glutamyl-meso-2,6-diaminopimeloyl-D-alanyl-D-alanine => Undecaprenyl-diphospho-N-acetylmuramoyl-(N-acetylglucosamine)-L-alanyl-D-glutamyl-meso-2,6-diaminopimeloyl-D-alanyl-D-alanine. Undecaprenyl-diphospho-N-acetylmuramoyl-L-alanyl-D-glutamyl-meso-2,6-diaminopimeloyl-D-alanyl-D-alanine + UDP-N-acetyl-alpha-D-glucosamine <=> Undecaprenyl-diphospho-N-acetylmuramoyl-(N-acetylglucosamine)-L-alanyl-D-glutamyl-meso-2,6-diaminopimeloyl-D-alanyl-D-alanine + UDP (R05032, EC 2.4.1.227). Catalysed by UDP-N-acetylglucosamine--N-acetylmuramyl-(pentapeptide) pyrophosphoryl-undecaprenol N-acetylglucosamine transferase: RN69_13795.
  UDP-N-acetyl-3-(1-carboxyvinyl)-D-glucosamine => UDP-N-acetylmuramate. UDP-N-acetylmuramate + NADP+ <=> UDP-N-acetyl-3-(1-carboxyvinyl)-D-glucosamine + NADPH + H+ (R03192, EC 1.3.1.98). Catalysed by UDP-N-acetylmuramate dehydrogenase: RN69_13805.
  D-Alanine <=> D-Alanyl-D-alanine. ATP + 2 D-Alanine <=> ADP + Orthophosphate + D-Alanyl-D-alanine (R01150, EC 6.3.2.4). Catalysed by D-alanine-D-alanine ligase: RN69_09120, RN69_13810, RN69_42720.
  trans,trans-Farnesyl diphosphate => di-trans,poly-cis-Undecaprenyl diphosphate. trans,trans-Farnesyl diphosphate + 8 Isopentenyl diphosphate <=> di-trans,poly-cis-Undecaprenyl diphosphate + 8 Diphosphate (R06447, EC 2.5.1.31). Catalysed by undecaprenyl diphosphate synthase: RN69_23660, RN69_04225.
  di-trans,poly-cis-Undecaprenyl diphosphate => di-trans,poly-cis-Undecaprenyl phosphate. di-trans,poly-cis-Undecaprenyl diphosphate + H2O <=> di-trans,poly-cis-Undecaprenyl phosphate + Orthophosphate (R05627, EC 3.6.1.27). Catalysed by undecaprenyl-diphosphatase: RN69_03375.

Other genes on the map:
  RN69_04700: peptidoglycan transglycosylase [K03814; EC 2.4.99.28]
  RN69_32295: penicillin-binding protein [K05366; EC 2.4.99.28, 3.4.16.4]
  RN69_26685: penicillin-binding protein [K05366; EC 2.4.99.28, 3.4.16.4]
  RN69_04515: penicillin-binding protein [K05366; EC 2.4.99.28, 3.4.16.4]
  RN69_25935: penicillin-binding protein [K05367; EC 2.4.99.28]
  RN69_13765: penicillin-binding protein [K03587; EC 3.4.16.4]
  RN69_25385: D-alanyl-D-alanine carboxypeptidase [K07258; EC 3.4.16.4]
